Pathway: Steroid biosynthesis - Scyliorhinus torazame (cloudy catshark)
KEGG pathway stoz00100
Organism: Scyliorhinus torazame (cloudy catshark) (Eukaryotes > Animals > other Vertebrates > Cartilaginous fishes)
Projected from a reference pathway through KEGG orthologs, so not all of it need apply to this organism.
Only part of this genome's gene assignments is listed here.
Class: Metabolism > Lipid metabolism

[Reactions]
  Obtusifoliol => 4alpha-Methyl-5alpha-ergosta-8,14,24(28)-trien-3beta-ol. Obtusifoliol + 3 [Reduced NADPH---hemoprotein reductase] + 3 Oxygen <=> 4alpha-Methyl-5alpha-ergosta-8,14,24(28)-trien-3beta-ol + Formate + 3 [Oxidized NADPH---hemoprotein reductase] + 4 H2O (R05731, EC 1.14.14.154). Catalysed by sterol 14alpha-demethylase: cyp51a1 (140424964).
  5-Dehydroavenasterol <=> Isofucosterol (R07487, EC 1.3.1.21). Catalysed by 7-dehydrocholesterol reductase: dhcr7 (140384744).
  Isofucosterol => beta-Sitosterol. Isofucosterol + NADPH + H+ <=> beta-Sitosterol + NADP+ (R07488, EC 1.3.1.-). Catalysed by Delta24-sterol reductase: dhcr24 (140426207).
  5-Dehydroepisterol <=> 24-Methylenecholesterol (R07492, EC 1.3.1.21). Catalysed by 7-dehydrocholesterol reductase: dhcr7.
  24-Methylenecholesterol => Campesterol. 24-Methylenecholesterol + NADPH + H+ <=> Campesterol + NADP+ (R07493, EC 1.3.1.-). Catalysed by Delta24-sterol reductase: dhcr24.
  (S)-2,3-Epoxysqualene <=> Lanosterol (R03199, EC 5.4.99.7). Catalysed by lanosterol synthase: lss (140395966).
  Lanosterol => 4,4-Dimethyl-5alpha-cholesta-8,14,24-trien-3beta-ol. Lanosterol + 3 [Reduced NADPH---hemoprotein reductase] + 3 Oxygen <=> 4,4-Dimethyl-5alpha-cholesta-8,14,24-trien-3beta-ol + Formate + 3 [Oxidized NADPH---hemoprotein reductase] + 4 H2O (R05640, EC 1.14.14.154). Catalysed by sterol 14alpha-demethylase: cyp51a1.
  14-Demethyllanosterol => 4alpha-Methylzymosterol-4-carboxylate. 14-Demethyllanosterol + 6 Ferrocytochrome b5 + 3 Oxygen + 6 H+ <=> 4alpha-Methylzymosterol-4-carboxylate + 6 Ferricytochrome b5 + 4 H2O (R07509, EC 1.14.18.9). Catalysed by methylsterol monooxygenase: msmo1 (140408563), 140426983.
  4alpha-Methylzymosterol => 4alpha-Carboxy-5alpha-cholesta-8,24-dien-3beta-ol. 4alpha-Methylzymosterol + 6 Ferrocytochrome b5 + 3 Oxygen + 6 H+ <=> 4alpha-Carboxy-5alpha-cholesta-8,24-dien-3beta-ol + 6 Ferricytochrome b5 + 4 H2O (R12403, EC 1.14.18.9). Catalysed by methylsterol monooxygenase: msmo1, 140426983.
  Zymosterol <=> 5alpha-Cholest-8-en-3beta-ol. Zymosterol + NADPH + H+ <=> 5alpha-Cholest-8-en-3beta-ol + NADP+ (R07498, EC 1.3.1.72). Catalysed by Delta24-sterol reductase: dhcr24.
  7-Dehydrocholesterol => Cholesterol. Cholesterol + NAD+ <=> 7-Dehydrocholesterol + NADH + H+ (R01451, EC 1.3.1.21). Catalysed by 7-dehydrocholesterol reductase: dhcr7.
  7-Dehydrocholesterol => Cholesterol. Cholesterol + NADP+ <=> 7-Dehydrocholesterol + NADPH + H+ (R01456, EC 1.3.1.21). Catalysed by 7-dehydrocholesterol reductase: dhcr7.
  24-Methylenecholesterol => 24-epi-Campesterol. 24-Methylenecholesterol + NADPH + H+ <=> 24-epi-Campesterol + NADP+ (R11096, EC 1.3.1.-). Catalysed by Delta24-sterol reductase: dhcr24.
  Lanosterol <=> 24,25-Dihydrolanosterol. Lanosterol + NADPH + H+ <=> 24,25-Dihydrolanosterol + NADP+ (R03689, EC 1.3.1.72). Catalysed by Delta24-sterol reductase: dhcr24.
  Lanosterol => 4,4-Dimethyl-5alpha-cholesta-8,14,24-trien-3beta-ol. Lanosterol + 6 Reduced ferredoxin + 6 H+ + 3 Oxygen <=> 4,4-Dimethyl-5alpha-cholesta-8,14,24-trien-3beta-ol + Formate + 6 Oxidized ferredoxin + 4 H2O (R12323, EC 1.14.15.36). Catalysed by sterol 14alpha-demethylase: cyp51a1.
  14-Demethyllanosterol <=> 4,4-Dimethyl-5alpha-cholesta-8-en-3beta-ol. 14-Demethyllanosterol + NADPH + H+ <=> 4,4-Dimethyl-5alpha-cholesta-8-en-3beta-ol + NADP+ (R07499, EC 1.3.1.72). Catalysed by Delta24-sterol reductase: dhcr24.
  7-Dehydrodesmosterol <=> 7-Dehydrocholesterol. 7-Dehydrodesmosterol + NADPH + H+ <=> 7-Dehydrocholesterol + NADP+ (R07507, EC 1.3.1.72). Catalysed by Delta24-sterol reductase: dhcr24.
  Lathosterol <=> 5alpha-Cholesta-7,24-dien-3beta-ol. Lathosterol + NADP+ <=> 5alpha-Cholesta-7,24-dien-3beta-ol + NADPH + H+ (R05703, EC 1.3.1.72). Catalysed by Delta24-sterol reductase: dhcr24.
  Cholesterol <=> Desmosterol. Cholesterol + NADP+ <=> Desmosterol + H+ + NADPH (R01457, EC 1.3.1.72). Catalysed by Delta24-sterol reductase: dhcr24.
